Pathway: Degradation of flavonoids - Candidatus Symbiobacter mobilis
KEGG pathway cbx00946
Organism: Candidatus Symbiobacter mobilis (Prokaryotes > Bacteria > Betaproteobacteria > Symbiobacter)
Projected from a reference pathway through KEGG orthologs, so not all of it need apply to this organism.
Class: Metabolism > Biosynthesis of other secondary metabolites

## Reactions
- Daidzin => Daidzein. Daidzin + H2O <=> Daidzein + beta-D-Glucose (R13051, EC 3.2.1.21). Catalysed by beta-glucosidase: Cenrod_2092.
- Genistin => Genistein. Genistin + H2O <=> Genistein + beta-D-Glucose (R13052, EC 3.2.1.21). Catalysed by beta-glucosidase: Cenrod_2092.
- Isoquercitrin => Quercetin. Isoquercitrin + H2O <=> Quercetin + beta-D-Glucose (R13065, EC 3.2.1.21). Catalysed by beta-glucosidase: Cenrod_2092.
- Naringenin 7-O-beta-D-glucoside => Naringenin. Naringenin 7-O-beta-D-glucoside + H2O <=> Naringenin + beta-D-Glucose (R13081, EC 3.2.1.21). Catalysed by beta-glucosidase: Cenrod_2092.
